Organism: Brachypodium distachyon. Proteins placed by automatic annotation (unreviewed entries).

Sub-pathway: (R)-pantoate from 3-methyl-2-oxobutanoate
Step 1 of 2: 3-methyl-2-oxobutanoate hydroxymethyltransferase (EC 2.1.2.11). Genes: LOC100844970 (I1HDG1)
  (6R)-5,10-methylene-5,6,7,8-tetrahydrofolate + 3-methyl-2-oxobutanoate + H2O = 2-dehydropantoate + (6S)-5,6,7,8-tetrahydrofolate [RHEA:11824]

Sub-pathway: (R)-pantothenate from (R)-pantoate and beta-alanine
Step 1 of 1: pantoate--beta-alanine ligase (AMP-forming) (EC 6.3.2.1). Genes: LOC100823025 (I1GKT0)
  (R)-pantoate + beta-alanine + ATP = (R)-pantothenate + AMP + diphosphate + H(+) [RHEA:10912]

Pathway: (R)-pantothenate biosynthesis (cofactor biosynthesis) in Brachypodium distachyon.
